Organism: Physcomitrium patens
Source: MapMan bin assignment (MapMan store resource 542)

Genes assigned to this bin (1):
- pp3c18_18670v3.1

MapMan bin: Cytoskeleton organisation > endoplasmic reticulum-cytoskeleton-plasma membrane interface > ER-anchored membrane contact site protein (SRC2)
Identifier: 20.7.2
Parent bin: Cytoskeleton organisation > endoplasmic reticulum-cytoskeleton-plasma membrane interface
